Glycine, serine and threonine metabolism in Lactobacillus paracollinoides TMW 1 1994
Subsystem of EMBL GEMs Lactobacillus paracollinoides TMW 1 1994, a genome-scale metabolic model of Lactobacillus paracollinoides TMW 1 1994. It holds 4 reactions and 1 gene.
The model file names no subsystems; reactions are grouped by the subsystem or pathway that their identifiers have in BiGG, VMH, KEGG or MetaCyc, so a group may be only a fragment of its pathway.

1. Betaine-aldehyde dehydrogenase (BETALDHx), EC 1.2.1.8
   Betaine aldehyde + H2O + NAD+ -> Glycine betaine + 2 H+ + NADH  (cytosol)
   Genes: WP_065928545.1

2. Betaine-homocysteine S-methyltransferase (BHMT), EC 2.1.1.5
   Glycine betaine + L-Homocysteine -> L-Methionine + N,N-Dimethylglycine  (cytosol)

3. DMGDH
   FAD + H2O + N,N-Dimethylglycine <-> FADH2 + Formaldehyde + Sarcosine  (cytosol)

4. Glycine-cleavage complex (GCCa), EC 1.4.4.2
   Glycine + H+ + Lipoylprotein -> CO2 + S Aminomethyldihydrolipoylprotein  (cytosol)